Organism: Helianthus annuus
Source: MapMan bin assignment (PLAZA 5.0)

Genes assigned to this bin (1):
- HanXRQChr09g0255061

MapMan bin: Cell cycle organisation > mitosis and meiosis > meiotic recombination > meiotic crossover > class I interference-sensitive crossover pathway > DNA helicase (RCK/MER3)
Identifier: 13.3.5.5.1.1
Parent bin: Cell cycle organisation > mitosis and meiosis > meiotic recombination > meiotic crossover > class I interference-sensitive crossover pathway
